One carbon pool by folate - Borreliella andersonii
KEGG pathway band00670
Organism: Borreliella andersonii (Prokaryotes > Bacteria > Spirochaetota > Borreliella)
Projected from a reference pathway through KEGG orthologs, so not all of it need apply to this organism.
Only part of this genome's gene assignments is listed here.
Class: Metabolism > Metabolism of cofactors and vitamins

Reactions:
* Tetrahydrofolate <=> 5,10-Methylenetetrahydrofolate. 5,10-Methylenetetrahydrofolate + Glycine + H2O <=> Tetrahydrofolate + L-Serine (R00945, EC 2.1.2.1). Catalysed by glycine hydroxymethyltransferase: glyA (QIA45_02990).
* L-Methionine => S-Adenosyl-L-methionine. Orthophosphate + Diphosphate + S-Adenosyl-L-methionine <=> ATP + L-Methionine + H2O (R00177, EC 2.5.1.6). Catalysed by S-adenosylmethionine synthetase: metK (QIA45_01835).
